# Redox homeostasis > ascorbate-based redox regulation > ascorbate metabolism > L-galactose biosynthesis pathway > L-galactose dehydrogenase (GalDH)

Organism: Spirodela polyrhiza
Source: MapMan bin assignment (MapMan store resource 545)

Genes assigned to this bin (1):
- spipo3g0108300

Identifier: 10.5.8.1.7
Parent bin: Redox homeostasis > ascorbate-based redox regulation > ascorbate metabolism > L-galactose biosynthesis pathway
